LPS core biosynthesis in Alkanindiges hydrocarboniclasticus

Class: Bacterial outer membrane biogenesis. Proteins placed by automatic annotation (unreviewed entries).

Member: lipid IVA 3-deoxy-D-manno-octulosonic acid transferase (EC 2.4.99.12). Genes: BKE30_07790 (A0A1S8CU57)
  lipid IVA (E. coli) + CMP-3-deoxy-beta-D-manno-octulosonate = alpha-Kdo-(2->6)-lipid IVA (E. coli) + CMP + H(+) [RHEA:28066]
